AGORA2 Lactobacillus camelliae DSM 22697 JCM 13995: Nucleotide interconversion
Organism: Lactobacillus camelliae DSM 22697 JCM 13995
36 reactions and 14 genes.
Reactions are grouped by the subsystem they have in other AGORA2 strains.

- 2,3-cyclic UMP(1-) + H2O → 3-UMP(2-) + H+ in the cytoplasm. 2,3-Cyclic UMP 3-nucleotidohydrolase (EC 3.1.4.16), encoded by JCM13995_RS01535. MetaNetX MNXR34.
- 2,3-Cyclic CMP + H2O → 3-cmp + H+ in the cytoplasm. 2,3-Cyclic CMP 3-nucleotidohydrolase (EC 3.1.4.16), encoded by JCM13995_RS01535. MetaNetX MNXR35.
- 2,3-Cyclic AMP + H2O → 3-AMP(2-) + H+ in the cytoplasm. 2,3-Cyclic AMP 3-nucleotidohydrolase (EC 3.1.4.16), encoded by JCM13995_RS01535. MetaNetX MNXR36.
- 2,3-Cyclic GMP + H2O → 3-GMP + H+ in the cytoplasm. 2,3-Cyclic GMP 3-nucleotidohydrolase (EC 3.1.4.16), encoded by JCM13995_RS01535. MetaNetX MNXR37.
- AMP + ATP ⇌ 2 ADP in the cytoplasm. Adenylate Kinase (EC 2.7.4.3), no gene assigned. Rhea 12976; KEGG R00127; MetaNetX MNXR95450.
- AMP + triphosphate(5-) ⇌ ADP + Diphosphate in the cytoplasm. adenylate kinase (Inorganic triphosphate) (EC 2.7.4.3), no gene assigned. MetaNetX MNXR480.
- ADPribose + H2O → AMP + 2 H+ + alpha-D-Ribose 5-phosphate in the cytoplasm. ADPribose Diphosphatase (EC 3.6.1.13), encoded by JCM13995_RS07545 or JCM13995_RS10545 or JCM13995_RS08585. MetaNetX MNXR95480.
- H2O + adenosine 3,5-bismonophosphate(4-) → AMP + phosphate in the cytoplasm. 3, 5-Bisphosphate Nucleotidase (EC 3.1.3.7, 3.1.3.97), no gene assigned. Rhea 10043; KEGG R00188; MetaNetX MNXR96321.
- ATP + Cytidine → ADP + CMP + H+ in the cytoplasm. ATPcytidine 5-Phosphotransferase (EC 2.7.1.213, 2.7.1.48), encoded by JCM13995_RS08005. Rhea 24677; KEGG R00513; MetaNetX MNXR97041.
- Cytidine + GTP → CMP + GDP + H+ in the cytoplasm. cytidine kinase (GTP) (EC 2.7.1.213, 2.7.1.48), encoded by JCM13995_RS08005. Rhea 28165; KEGG R00517; MetaNetX MNXR97042.
- Cytidine + ITP(3-) → CMP + H+ + IDP(3-) in the cytoplasm. ITPcytidine 5-phosphotransferase (EC 2.7.4.14), encoded by JCM13995_RS01660. MetaNetX MNXR73711.
- ATP + CMP ⇌ ADP + CDP in the cytoplasm. Cytidylate Kinase (CMP) (EC 2.7.4.14, 2.7.4.25), encoded by JCM13995_RS01660. Rhea 11603; KEGG R00512; MetaNetX MNXR97047.
- ATP + CDP ⇌ ADP + CTP in the cytoplasm. Nucleoside-Diphosphate Kinase (ATP:CDP) (EC 2.7.4.6), no gene assigned. Rhea 25240; KEGG R00570; MetaNetX MNXR101936.
- CDP + Reduced thioredoxin → dCDP + H2O + Oxidized thioredoxin in the cytoplasm. Ribonucleoside-Diphosphate Reductase (CDP) (EC 1.17.4.1), encoded by unknown gene and JCM13995_RS04425 and unknown gene. KEGG R02024; MetaNetX MNXR104064.
- ATP + dCMP ⇌ ADP + dCDP in the cytoplasm. Cytidylate Kinase (dCMP) (EC 2.7.4.13, 2.7.4.14, 2.7.4.25), encoded by JCM13995_RS01660. Rhea 25097; KEGG R01665; MetaNetX MNXR97053.
- ATP + dCDP ⇌ ADP + dCTP in the cytoplasm. Nucleoside-Diphosphate Kinase (ATP:dCDP) (EC 2.7.4.6), no gene assigned. Rhea 27681; KEGG R02326; MetaNetX MNXR101939.
- 2-deoxyadenosine + H2O + H+ → Deoxyinosine + Ammonium in the cytoplasm. Deoxyadenosine Deaminase (EC 3.5.4.4), encoded by JCM13995_RS02625. Rhea 28193; KEGG R02556; MetaNetX MNXR97076.
- ATP + 2-deoxyadenosine → ADP + dAMP(2-) + H+ in the cytoplasm. Deoxyadenosine Kinase (EC 2.7.1.145, 2.7.1.74, 2.7.1.76), encoded by JCM13995_RS04130 and JCM13995_RS04130. Rhea 23455; KEGG R02089; MetaNetX MNXR97079.
- ATP + dTMP → ADP + dTDP in the cytoplasm. DTMP Kinase (EC 2.7.4.12, 2.7.4.13, 2.7.4.9), encoded by JCM13995_RS03050. Rhea 13520; KEGG R02094; MetaNetX MNXR97804.
- ATP + dTDP ⇌ ADP + dTTP in the cytoplasm. Nucleoside-Diphosphate Kinase (ATP:dTDP) (EC 2.7.4.6), no gene assigned. Rhea 27685; KEGG R02093; MetaNetX MNXR101937.
- Deoxyuridine + phosphate ⇌ 2-Deoxy-D-ribose 1-phosphate + uracil in the cytoplasm. Deoxyuridine Phosphorylase (EC 2.4.2.1, 2.4.2.2, 2.4.2.3, 2.4.2.4), encoded by JCM13995_RS12420 or JCM13995_RS02630. Rhea 22827; KEGG R02484; MetaNetX MNXR97818.
- ATP + GMP ⇌ ADP + GDP in the cytoplasm. Guanylate Kinase (GMP:ATP) (EC 2.7.4.8), encoded by JCM13995_RS05750. Rhea 20783; KEGG R00332; MetaNetX MNXR100144.
- dATP + GMP ⇌ dADP + GDP in the cytoplasm. guanylate kinase (GMPdATP) (EC 2.7.4.8), encoded by JCM13995_RS05750. MetaNetX MNXR69139.
- H2O + IMP + NAD+ → H+ + NADH + Xanthosine 5-phosphate in the cytoplasm. IMP Dehydrogenase (EC 1.1.1.205), encoded by JCM13995_RS10360. Rhea 11711; KEGG R01130; MetaNetX MNXR100830.
- ATP + GDP ⇌ ADP + GTP in the cytoplasm. Nucleoside-Diphosphate Kinase (ATP:GDP) (EC 2.7.4.6), no gene assigned. Rhea 27689; KEGG R00330; MetaNetX MNXR96119.
- ATP + UDP ⇌ ADP + UTP in the cytoplasm. Nucleoside-Diphosphate Kinase (ATP:UDP) (EC 2.7.4.6), no gene assigned. Rhea 25101; KEGG R00156; MetaNetX MNXR101935.
- Cytidine + UTP → CMP + H+ + UDP in the cytoplasm. UTPcytidine 5-phosphotransferase (EC 2.7.1.48), encoded by JCM13995_RS08005. MetaNetX MNXR73672.
- Adenosine + phosphate ⇌ Adenine + alpha-D-Ribose 1-phosphate in the cytoplasm. Purine-Nucleoside Phosphorylase (Adenosine) (EC 2.4.2.1), encoded by JCM13995_RS12420. Rhea 27645; KEGG R01561; MetaNetX MNXR103343.
- phosphate + xanthosine ⇌ alpha-D-Ribose 1-phosphate + Xanthine in the cytoplasm. Purine-Nucleoside Phosphorylase (Xanthosine) (EC 2.4.2.-, 2.4.2.1), encoded by JCM13995_RS12420. Rhea 27641; KEGG R02297; MetaNetX MNXR103349.
- ADP + Reduced thioredoxin → dADP + H2O + Oxidized thioredoxin in the cytoplasm. Ribonucleoside-Diphosphate Reductase (ADP) (EC 1.17.4.1), encoded by unknown gene and JCM13995_RS04425 and unknown gene. KEGG R02017; MetaNetX MNXR104060.
- GDP + Reduced thioredoxin → dGDP + H2O + Oxidized thioredoxin in the cytoplasm. Ribonucleoside-Diphosphate Reductase (GDP) (EC 1.17.4.1), encoded by JCM13995_RS04425 and unknown genes. KEGG R02019; MetaNetX MNXR104062.
- ATP + dGMP ⇌ ADP + dGDP in the cytoplasm. Deoxyguanylate Kinase (dGMP:ATP) (EC 2.7.4.12, 2.7.4.13, 2.7.4.8), encoded by JCM13995_RS05750. Rhea 12700; KEGG R02090; MetaNetX MNXR97320.
- ATP + dGDP ⇌ ADP + dGTP in the cytoplasm. Nucleoside-Diphosphate Kinase (ATP:dGDP) (EC 2.7.4.6), no gene assigned. Rhea 27693; KEGG R01857; MetaNetX MNXR96118.
- Reduced thioredoxin + UDP → dUDP + H2O + Oxidized thioredoxin in the cytoplasm. Ribonucleoside-Diphosphate Reductase (UDP) (EC 1.17.4.1), encoded by unknown genes and JCM13995_RS04425. KEGG R02018; MetaNetX MNXR104066.
- ATP + UMP ⇌ ADP + UDP in the cytoplasm. UMP Kinase (EC 2.7.4.14, 2.7.4.22, 2.7.4.4), no gene assigned. KEGG R00158; MetaNetX MNXR105118.
- ATP + Deoxyguanosine → ADP + dGMP + H+ in the cytoplasm. ATP:Deoxyguanosine 5-Phosphotransferase (EC 2.7.1.113), encoded by JCM13995_RS04130 and JCM13995_RS04130. MetaNetX MNXR1527.